Complex: Predicted complex RPL36AL-RPS4Y1-RPS4Y2-SETD6
Organism: Homo sapiens
Complex Portal accession: CPX-23060

Components:
1. RPS4Y1 (Small ribosomal subunit protein eS4, Y isoform 1, UniProt P22090)
2. SETD6 (N-lysine methyltransferase SETD6, UniProt Q8TBK2)
3. RPS4Y2 (Small ribosomal subunit protein eS4, Y isoform 2, UniProt Q8TD47)
4. RPL36AL (Ribosomal protein eL42-like, UniProt Q969Q0)

hu.MAP: huMAP3_11090.1
Evidence: machine learning method evidence used in automatic assertion (ECO:0008004)